One subsystem of AGORA2 Ruminococcus bromii ATCC 27255, a genome-scale metabolic model of Ruminococcus bromii ATCC 27255, version 2.01: 18 reactions and 3 genes.

1. Hydrolysis of L-alanyl-L-aspartate, EC 3.4.11.23
   L-alanyl-L-aspartate + H2O ⇌ L-alanine + L-aspartate  (cytosol)
   Genes: (RBATCC27255_RS01980 or RBATCC27255_RS00475) or RBATCC27255_RS08565

2. Hydrolysis of L-alanyl-L-glutamine, EC 3.4.11.23
   L-alanyl-L-glutamine + H2O ⇌ L-alanine + L-glutamine  (cytosol)
   Genes: (RBATCC27255_RS01980 or RBATCC27255_RS00475) or RBATCC27255_RS08565

3. Hydrolysis of L-alanyl-L-glutamate, EC 3.4.11.23
   L-alanyl-L-glutamate + H2O ⇌ L-alanine + L-glutamate  (cytosol)
   Genes: (RBATCC27255_RS01980 or RBATCC27255_RS00475) or RBATCC27255_RS08565

4. Hydrolysis of L-alanylglycine, EC 3.4.11.23
   L-alanylglycine + H2O ⇌ L-alanine + Glycine  (cytosol)
   Genes: (RBATCC27255_RS01980 or RBATCC27255_RS00475) or RBATCC27255_RS08565

5. Hydrolysis of L-alanyl-L-histidine, EC 3.4.11.23
   L-alanyl-L-histidine + H2O ⇌ L-alanine + L-histidine  (cytosol)
   Genes: (RBATCC27255_RS01980 or RBATCC27255_RS00475) or RBATCC27255_RS08565

6. Hydrolysis of L-alanyl-L-leucine, EC 3.4.11.23
   L-alanyl-L-leucine + H2O ⇌ L-alanine + L-leucine  (cytosol)
   Genes: (RBATCC27255_RS01980 or RBATCC27255_RS00475) or RBATCC27255_RS08565

7. Hydrolysis of L-alanyl-L-threonine, EC 3.4.11.23
   L-alanyl-L-threonine + H2O ⇌ L-alanine + L-threonine  (cytosol)
   Genes: (RBATCC27255_RS00475 or RBATCC27255_RS01980) or RBATCC27255_RS08565

8. Hydrolysis of L-methionyl-L-alanine, EC 3.4.11.23
   H2O + L-methionyl-L-alanine ⇌ L-alanine + L-methionine  (cytosol)
   Genes: (RBATCC27255_RS00475 or RBATCC27255_RS01980) or RBATCC27255_RS08565

9. Hydrolysis of Glycyl-L-methionine, EC 3.4.11.23
   Glycyl-L-methionine + H2O ⇌ Glycine + L-methionine  (cytosol)
   Genes: (RBATCC27255_RS00475 or RBATCC27255_RS01980) or RBATCC27255_RS08565

10. Hydrolysis of Glycyl-L-asparagine, EC 3.4.11.23
   Glycyl-L-asparagine + H2O ⇌ L-asparagine + Glycine  (cytosol)
   Genes: (RBATCC27255_RS01980 or RBATCC27255_RS00475) or RBATCC27255_RS08565

11. Hydrolysis of Glycyl-L-aspartate, EC 3.4.11.23
   Glycyl-L-aspartate + H2O ⇌ L-aspartate + Glycine  (cytosol)
   Genes: (RBATCC27255_RS00475 or RBATCC27255_RS01980) or RBATCC27255_RS08565

12. Hydrolysis of Glycyl-L-glutamine, EC 3.4.11.23
   Glycyl-L-glutamine + H2O ⇌ L-glutamine + Glycine  (cytosol)
   Genes: (RBATCC27255_RS00475 or RBATCC27255_RS01980) or RBATCC27255_RS08565

13. Hydrolysis of Glycyl-L-glutamate, EC 3.4.11.23
   Glycyl-L-glutamate + H2O ⇌ L-glutamate + Glycine  (cytosol)
   Genes: (RBATCC27255_RS00475 or RBATCC27255_RS01980) or RBATCC27255_RS08565

14. Hydrolysis of Glycylleucine, EC 3.4.11.2
   Glycylleucine + H2O ⇌ Glycine + L-leucine  (cytosol)
   Genes: (RBATCC27255_RS01980 or RBATCC27255_RS00475) or RBATCC27255_RS08565

15. Hydrolysis of Glycylphenylalanine, EC 3.4.11.2
   Glycylphenylalanine + H2O ⇌ Glycine + L-phenylalanine  (cytosol)
   Genes: (RBATCC27255_RS00475 or RBATCC27255_RS01980) or RBATCC27255_RS08565

16. Hydrolysis of Prolylglycine, EC 3.4.13.18
   Glycylproline + H2O ⇌ Glycine + L-proline  (cytosol)
   Genes: (RBATCC27255_RS00475 or RBATCC27255_RS01980) or RBATCC27255_RS08565

17. Hydrolysis of Glycyl-L-tyrosine, EC 3.4.11.23
   Glycyl-L-tyrosine + H2O ⇌ Glycine + L-tyrosine  (cytosol)
   Genes: (RBATCC27255_RS00475 or RBATCC27255_RS01980) or RBATCC27255_RS08565

18. Gly-Cys aminopeptidase
   Gly-Cys + H2O → L-cysteine + Glycine  (cytosol)
   Genes: (RBATCC27255_RS01980 or RBATCC27255_RS00475) or RBATCC27255_RS08565

Subsystem: Peptide metabolism